Selenocysteinyl-tRNA(Sec) biosynthesis in Corynebacterium aurimucosum ATCC 700975

Class: Aminoacyl-tRNA biosynthesis. Proteins placed by automatic annotation (unreviewed entries).

Sub-pathway: L-seryl-tRNA(Sec) from L-serine and tRNA(Sec)
Step 1 of 1: serine--tRNA ligase (EC 6.1.1.11). Genes: serS (cauri_2392, C3PK82)
  tRNA(Ser) + L-serine + ATP = L-seryl-tRNA(Ser) + AMP + diphosphate + H(+) [RHEA:12292]
  tRNA(Sec) + L-serine + ATP = L-seryl-tRNA(Sec) + AMP + diphosphate + H(+) [RHEA:42580]

Sub-pathway: selenocysteinyl-tRNA(Sec) from L-seryl-tRNA(Sec) (bacterial route)
Step 1 of 1: L-seryl-tRNA(Sec) selenium transferase (EC 2.9.1.1). Genes: selA (cauri_0967, C3PFG0)
  L-seryl-tRNA(Sec) + selenophosphate + H(+) = L-selenocysteinyl-tRNA(Sec) + phosphate [RHEA:22728]
